One subsystem of EMBL GEMs Brevibacillus thermoruber 423, a genome-scale metabolic model of Brevibacillus thermoruber 423: 36 reactions and 41 genes.
The model file names no subsystems; reactions are grouped by the subsystem or pathway that their identifiers have in BiGG, VMH, KEGG or MetaCyc, so a group may be only a fragment of its pathway.

1. Adenosylmethionine decarboxylase, EC 4.1.1.50
   S-Adenosyl-L-methionine + H+ → S-Adenosylmethioninamine + CO2  (cytosol)
   Genes: WP_029099905.1

2. Spermidine synthase, EC 2.5.1.16
   S-Adenosylmethioninamine + Putrescine → 5-Methylthioadenosine + H+ + Spermidine  (cytosol)
   Genes: WP_029100426.1 or WP_029100656.1

3. Methylthioadenosine nucleosidase, EC 3.2.2.9
   5-Methylthioadenosine + H2O → 5-Methylthio-D-ribose + Adenine  (cytosol)
   Genes: WP_029098701.1

4. 5-methylthioribose kinase, EC 2.7.1.100
   5-Methylthio-D-ribose + ATP → ADP + H+ + 5-Methylthio-5-deoxy-D-ribose 1-phosphate  (cytosol)
   Genes: WP_029098308.1

5. 5-methylthioribose-1-phosphate isomerase, EC 5.3.1.23
   5-Methylthio-5-deoxy-D-ribose 1-phosphate ⇌ 5-Methylthio-5-deoxy-D-ribulose 1-phosphate  (cytosol)
   Genes: WP_029098309.1

6. 5-Methylthio-5-deoxy-D-ribulose 1-phosphate dehydratase, EC 4.2.1.109
   5-Methylthio-5-deoxy-D-ribulose 1-phosphate → H2O + 2,3-diketo-5-methylthio-1-phosphopentane  (cytosol)
   Genes: WP_029098303.1

7. Aminopeptidase (pro-gly)
   H2O + L-Prolinylglycine → Glycine + L-Proline  (cytosol)
   Genes: WP_029098417.1

8. Proline dehydrogenase, EC 1.5.99.8
   FAD + L-Proline → 1-Pyrroline-5-carboxylate + FADH2 + H+  (cytosol)
   Genes: WP_029098213.1

9. 1-pyrroline-5-carboxylate dehydrogenase, EC 1.5.1.12
   1-Pyrroline-5-carboxylate + 2 H2O + NAD+ → L-Glutamate + H+ + NADH  (cytosol)
   Genes: WP_029100786.1

10. N-acetylglutamate synthase, EC 2.3.1.1
   Acetyl-CoA + L-Glutamate → N-Acetyl-L-glutamate + CoA + H+  (cytosol)
   Genes: WP_029098590.1

11. Acetylglutamate kinase, EC 2.7.2.8
   N-Acetyl-L-glutamate + ATP → N-Acetyl-L-glutamyl 5-phosphate + ADP  (cytosol)
   Genes: WP_029100273.1

12. N-acetyl-g-glutamyl-phosphate reductase, EC 1.2.1.38
   N-Acetyl-L-glutamate 5-semialdehyde + NADP+ + Phosphate ⇌ N-Acetyl-L-glutamyl 5-phosphate + H+ + NADPH  (cytosol)
   Genes: WP_029100274.1

13. Acetylornithine transaminase, EC 2.6.1.11
   N2-Acetyl-L-ornithine + 2-Oxoglutarate ⇌ N-Acetyl-L-glutamate 5-semialdehyde + L-Glutamate  (cytosol)
   Genes: WP_029099888.1 or WP_029100272.1

14. Glutamate 5-kinase, EC 2.7.2.11
   ATP + L-Glutamate → ADP + L-Glutamate 5-phosphate  (cytosol)
   Genes: WP_044897183.1

15. Glutamate-5-semialdehyde dehydrogenase, EC 1.2.1.41
   L-Glutamate 5-phosphate + H+ + NADPH → L-Glutamate 5-semialdehyde + NADP+ + Phosphate  (cytosol)
   Genes: WP_081656456.1

16. L-glutamate 5-semialdehyde dehydratase (spontaneous)
   L-Glutamate 5-semialdehyde → 1-Pyrroline-5-carboxylate + H+ + H2O  (cytosol)
   Genes: none (spontaneous)

17. Pyrroline-5-carboxylate reductase, EC 1.5.1.2
   1-Pyrroline-5-carboxylate + 2 H+ + NADPH → NADP+ + L-Proline  (cytosol)
   Genes: WP_029098293.1 or WP_029100607.1

18. Glutamate 5 semialdehyde dehydrogenase, EC 1.2.1.41
   L-Glutamate 5-phosphate + H+ + NADH → L-Glutamate 5-semialdehyde + NAD+ + Phosphate  (cytosol)
   Genes: WP_081656456.1

19. 2-keto-4-methylthiobutyrate transamination, EC 2.6.1.5, 2.6.1.57
   L-Glutamate + 2-keto-4-methylthiobutyrate → 2-Oxoglutarate + L-Methionine  (cytosol)
   Genes: WP_029097691.1

20. 4-aminobutyrate transaminase, EC 2.6.1.19
   4-Aminobutanoate + 2-Oxoglutarate → L-Glutamate + Succinic semialdehyde  (cytosol)
   Genes: WP_029097580.1 or WP_029100735.1

21. Succinate-semialdehyde dehydrogenase (NAD), EC 1.2.1.24
   H2O + NAD+ + Succinic semialdehyde → 2 H+ + NADH + Succinate  (cytosol)
   Genes: WP_029098784.1

22. Succinate-semialdehyde dehydrogenase (NADP), EC 1.2.1.79
   H2O + NADP+ + Succinic semialdehyde → 2 H+ + NADPH + Succinate  (cytosol)
   Genes: WP_029098366.1 or WP_029098784.1

23. Ornithine transaminase, EC 2.6.1.13
   2-Oxoglutarate + Ornithine → L-Glutamate + L-Glutamate 5-semialdehyde  (cytosol)
   Genes: WP_029099377.1 or WP_029099888.1

24. Putrescine Transaminase, EC 2.6.1.82
   2-Oxoglutarate + Putrescine → 4-Aminobutanal + L-Glutamate  (cytosol)
   Genes: WP_029100735.1

25. Aminobutyraldehyde dehydrogenase, EC 1.2.1.3
   4-Aminobutanal + H2O + NAD+ → 4-Aminobutanoate + 2 H+ + NADH  (cytosol)
   Genes: WP_029098787.1

26. Argininosuccinate synthase, EC 6.3.4.5
   L-Aspartate + ATP + L-Citrulline → AMP + N(omega)-(L-Arginino)succinate + H+ + Diphosphate  (cytosol)
   Genes: WP_029100265.1 or WP_035289686.1

27. Argininosuccinate lyase, EC 4.3.2.1
   N(omega)-(L-Arginino)succinate ⇌ L-Arginine + Fumarate  (cytosol)
   Genes: WP_029098510.1 or WP_029100264.1 or WP_035289686.1

28. Arginine decarboxylase, EC 4.1.1.19
   L-Arginine + H+ → Agmatine + CO2  (cytosol)
   Genes: WP_029098052.1 or WP_029099898.1

29. Agmatinase, EC 3.5.3.11
   Agmatine + H2O → Putrescine + Urea  (cytosol)
   Genes: WP_029100425.1 or WP_035290524.1

30. L Arginine pyruvate transaminase, EC 2.6.1.84
   L-Arginine + Pyruvate ⇌ L-Alanine + 2-Oxoarginine  (cytosol)

31. Oxoarginine decarboxylase, EC 4.1.1.75
   H+ + 2-Oxoarginine → CO2 + 4-Guanidinobutanal  (cytosol)

32. 4 Guanidinobutanoate, EC 1.2.1.54
   H2O + NAD+ + 4-Guanidinobutanal → 2 H+ + NADH + 4 Guanidinobutanoate  (cytosol)
   Genes: WP_029098787.1

33. 4-Guanidinobutanoate amidinohydrolase, EC 3.5.3.7
   H2O + 4 Guanidinobutanoate → 4-Aminobutanoate + Urea  (cytosol)
   Genes: WP_029100736.1

34. Carbamoyl-phosphate synthase (glutamine-hydrolysing), EC 6.3.5.5
   2 ATP + L-Glutamine + H2O + Bicarbonate → 2 ADP + Carbamoyl phosphate + L-Glutamate + 2 H+ + Phosphate  (cytosol)
   Genes: (WP_029100011.1 and WP_029100012.1) or (WP_029100012.1 and WP_029100271.1) or (WP_029100270.1 and WP_029100271.1)

35. Ornithine cyclodeaminase, EC 4.3.1.12
   Ornithine → Ammonium + L-Proline  (cytosol)
   Genes: WP_029100034.1 or WP_035289653.1

36. Ornithine Decarboxylase, EC 4.1.1.17
   H+ + Ornithine → CO2 + Putrescine  (cytosol)
   Genes: WP_029098052.1

Subsystem: Arginine and proline metabolism